N-acetylneuraminate degradation in Nocardia ignorata

Class: Amino-sugar metabolism. Proteins placed by automatic annotation (unreviewed entries).

Sub-pathway: D-fructose 6-phosphate from N-acetylneuraminate
Step 5 of 5: glucosamine-6-phosphate deaminase (EC 3.5.99.6). Genes: nagB (DFR75_103551, A0A4R6PM54)
  alpha-D-glucosamine 6-phosphate + H2O = beta-D-fructose 6-phosphate + NH4(+) [RHEA:12172]
